One subsystem of 9544 (GEMsforTrophicLevels), a genome-scale metabolic model of Macaca mulatta: 10 reactions and 4 genes.

- 2 H+ + 2 O2- → H2O2 + O2 in the cytosol. HMR_3960 (EC 1.15.1.1), encoded by SOD1 or SOD3 or SOD2. PMID 17603022, 6240978, 7876265.
- 2 H2O2 → 2 H2O + O2 in the cytosol. HMR_3980 (EC 1.11.1.6), encoded by CAT. PMID 12054464, 1657986.
- 2 H2O2 → 2 H2O + O2 in the mitochondria. HMR_3982 (EC 1.11.1.6), encoded by CAT. PMID 12054464, 1657986.
- bilirubin + bilirubin-bisglucuronoside → 2 bilirubin-monoglucuronoside in the endoplasmic reticulum. HMR_4767 (EC 2.4.1.95), no gene assigned.
- hydroxide ⇌ hydroxyl radical in the cytosol. HMR_6608, no gene assigned.
- 2 H+ + 2 O2- → H2O2 + O2 in the extracellular. HMR_8409 (EC 1.15.1.1), encoded by SOD3.
- 2 H+ + 2 O2- → H2O2 + O2 in the mitochondria. HMR_8410 (EC 1.15.1.1), encoded by SOD2.
- 2 H+ + 2 O2- → H2O2 + O2 in the nucleus. HMR_8413 (EC 1.15.1.1), encoded by SOD1.
- 2 H+ + 2 O2- → H2O2 + O2 in the peroxisome. HMR_8415 (EC 1.15.1.1), encoded by SOD1.
- 2 H2O2 → 2 H2O + O2 in the endoplasmic reticulum. Catalase, no gene assigned.

Genes: SOD1, SOD3, SOD2, CAT

Subsystem: ROS detoxification